# Map3k1
Organism: Mus musculus (translated from human by orthology)
Evidence: text mining, prediction, high-throughput screens or automatic expansion of pathway diagrams; not curated as such by hand
Identifier: D3YVX9

Text-mined or predicted regulation:
1. Cdk5 (Cyclin-dependent kinase 5) acts on Map3k1 [REACH, RLIMS-P; PMID 28024901]
2. Tp53 (Cellular tumor antigen p53) induces transcription of Map3k1 [ExTRI, PAZAR, DoRothEA confidence D; PMID 20923779, 23376463]
3. Egr1 (Early growth response protein 1) induces transcription of Map3k1 [ExTRI, HOCOMOCO, PAZAR, DoRothEA confidence C; PMID 12421350]
4. Sp1 induces transcription of Map3k1 [ExTRI; PMID 16452190]
5. Sp3 (Transcription factor Sp3) induces transcription of Map3k1 [ExTRI; PMID 16452190]
6. Transcription factors without a cited paper, each regulates transcription of Map3k1: Cebpa, Ctcf, E2f1, E2f4, Esr1, Ets1, Fos, Foxa1, Gata2, Hnf4a, Mitf, Prdm14, Runx1, Spi1, Stat1, Tal1, Tfap2c [PAZAR, DoRothEA confidence D]; Elf3, Etv1, Hmbox1, Hoxa9, Irf1, Kmt2a, Zfp110, Zfp369 [ReMap, DoRothEA confidence D]; Gata3 [ARACNe-GTEx, PAZAR, DoRothEA confidence D]; Tcf7 [ARACNe-GTEx, ReMap, DoRothEA confidence C]